Organism: Rattus norvegicus (translated from human by orthology)
Evidence: text mining, prediction, high-throughput screens or automatic expansion of pathway diagrams; not curated as such by hand

Text-mined or predicted regulation:
1. Transcription factors without a cited paper, each regulates transcription of [this gene product]: Ets1, Fos, Gata2 [PAZAR, DoRothEA confidence D]

Target: Bbs7
Identifier: Q66H90